EMBL GEMs Gloeomargarita lithophora Alchichica D10: Nitrogen metabolism
Organism: Gloeomargarita lithophora Alchichica D10
10 reactions and 7 genes.
The model file names no subsystems; reactions are grouped by the subsystem or pathway that their identifiers have in BiGG, VMH, KEGG or MetaCyc, so a group may be only a fragment of its pathway.

- Agmatine + H2O → H+ + Ammonium + N-Carbamoylputrescine in the cytosol. Agmatine deaminase (EC 3.5.3.12), encoded by WP_071454355.1.
- 2 H+ + 2 H2O + N-Carbamoylputrescine → Bicarbonate + Ammonium + Putrescine in the cytosol. N-carbamoylputrescine amidohydrolase, encoded by WP_071455667.1.
- 2-Oxoglutarate + L-Glutamine + 2 H+ + 2 Reduced ferredoxin → 2 L-Glutamate + 2 Oxidized ferredoxin in the cytosol. L-glutamate ferredoxin oxidoreductase (EC 1.4.7.1), encoded by WP_071454294.1.
- CO2 + 5,10-Methylenetetrahydrofolate + Nicotinamide adenine dinucleotide - reduced + Ammonium → Glycine + Nicotinamide adenine dinucleotide + 5,6,7,8-Tetrahydrofolate in the cytosol. GLYCL 2 (EC 2.1.2.10), encoded by WP_071455906.1.
- CO2 + H2O ⇌ Carbonic acid in the cytosol. Carboxylic acid dissociation, encoded by WP_084111597.1.
- 2 H+ + Nitrate + 2 Reduced ferredoxin → H2O + Nitrite + 2 Oxidized ferredoxin in the cytosol. Ferredoxin-nitrate reductase (EC 1.7.7.2), encoded by WP_071454570.1.
- 8 H+ + Nitrite + 6 Reduced ferredoxin → 2 H2O + Ammonium + 6 Oxidized ferredoxin in the cytosol. Ferredoxin-Nitrite Reductase (EC 1.7.7.1), encoded by WP_071454571.1.
- Menaquinol 8 [cytosol] + Nitrate [periplasm] → Menaquinone 8 [cytosol] + H2O [periplasm] + Nitrite [periplasm]. Nitrate reductase (Menaquinol-8) (periplasm) (EC 1.7.99.4), no gene assigned.
- 3 Ubiquinol-8 [cytosol] + 2 H+ [periplasm] + Nitrite [periplasm] → 3 Ubiquinone-8 [cytosol] + 2 H2O [periplasm] + Ammonium [periplasm]. Nitrite Reductase (Ubiquinole-8, periplasm), no gene assigned.
- 3 Menaquinol 8 [cytosol] + 2 H+ [periplasm] + Nitrite [periplasm] → 3 Menaquinone 8 [cytosol] + 2 H2O [periplasm] + Ammonium [periplasm]. Nitrite Reductase (Menaquinole-8, periplasm), no gene assigned.